Pathway: Biotin metabolism - Papilio polytes (common Mormon)
KEGG pathway ppot00780
Organism: Papilio polytes (common Mormon) (Eukaryotes > Animals > Insects > Lepidoptera)
Genes are placed on KEGG's reference pathway by orthology. The organism may not use every step.
Class: Metabolism > Metabolism of cofactors and vitamins

## Reactions
- Malonyl-[acp] methyl ester => 3-Ketoglutaryl-[acp] methyl ester. Malonyl-[acp] methyl ester + Malonyl-[acyl-carrier protein] <=> 3-Ketoglutaryl-[acp] methyl ester + CO2 + Acyl-carrier protein (R10115, EC 2.3.1.179). Catalysed by 3-oxoacyl-[acyl-carrier-protein] synthase II: 106109360.
- Glutaryl-[acp] methyl ester => 3-Ketopimeloyl-[acp] methyl ester. Glutaryl-[acp] methyl ester + Malonyl-[acyl-carrier protein] <=> 3-Ketopimeloyl-[acp] methyl ester + CO2 + Acyl-carrier protein (R10119, EC 2.3.1.179). Catalysed by 3-oxoacyl-[acyl-carrier-protein] synthase II: 106109360.
- Biotin => Biotinyl-5'-AMP. ATP + Biotin <=> Diphosphate + Biotinyl-5'-AMP (R01074, EC 6.3.4.10, 6.3.4.11, 6.3.4.15, 6.3.4.9). Catalysed by biotin---protein ligase: Hcs (106110370).
- Biotinyl-5'-AMP => Holo-[carboxylase]. Biotinyl-5'-AMP + Apo-[carboxylase] <=> AMP + Holo-[carboxylase] (R05145, EC 6.3.4.10, 6.3.4.11, 6.3.4.15, 6.3.4.9). Catalysed by biotin---protein ligase: Hcs.
